One subsystem of AGORA2 Anaerostipes caccae ERR2221232, a genome-scale metabolic model of Anaerostipes caccae ERR2221232, version 2.01: 11 reactions and 8 genes.

reaction | equation | compartment | EC | gene rule | PMID
Amylomaltase (maltotriose) | Maltose + maltotriose → D-glucose + Maltotetraose | cytosol | 2.4.1.25 | ERR2221232.contigs.RAST.CDS.1650 | -
Amylomaltase (maltotetraose) | Maltose + Maltotetraose → D-glucose + maltopentaose | cytosol | 2.4.1.25 | ERR2221232.contigs.RAST.CDS.1650 | -
Amylomaltase (maltopentaose) | Maltose + maltopentaose → D-glucose + Maltohexaose | cytosol | 2.4.1.25 | ERR2221232.contigs.RAST.CDS.1650 | -
Amylomaltase (maltohexaose) | Maltose + Maltohexaose → D-glucose + maltoheptaose | cytosol | 2.4.1.25 | ERR2221232.contigs.RAST.CDS.1650 | -
Alpha-Amylase, Extracellular (Strch1 -> Strch2) | 8 Water + starch, structure 1 (1,6-{7[1,4-Glc], 4[1,4-Glc]}) → 8 D-glucose + starch, structure 2 (1,6-{2[1,4-Glc], [1,4-Glc]}) | extracellular space | - | - | -
Oligo-1, 6-Glucosidase (Strch2 ->Strch3), Extracellular | Water + starch, structure 2 (1,6-{2[1,4-Glc], [1,4-Glc]}) → D-glucose + Maltose | extracellular space | - | - | -
beta-fructofuranosidase | Water + Sucrose 6-phosphate → D-Fructose + D-Glucose 6-phosphate | cytosol | 3.2.1.26 | ERR2221232.contigs.RAST.CDS.1801 or ERR2221232.contigs.RAST.CDS.3109 | -
glycogen synthase (ADPGlc) | ADP alpha-D-glucoside(2-) → ADP + Glycogen + proton | cytosol | 2.4.1.21 | ERR2221232.contigs.RAST.CDS.808 | -
glycogen phosphorylase | Glycogen + hydrogenphosphate → D-Glucose 1-phosphate | cytosol | - | ERR2221232.contigs.RAST.CDS.807 | -
maltose-6-phosphate hydrolase | Water + Maltose 6-phosphate → D-Glucose 6-phosphate + D-glucose | cytosol | 3.2.1.122 | ERR2221232.contigs.RAST.CDS.1189 | -
trehalose-6-phosphate hydrolase | Water + alpha,alpha-Trehalose 6-phosphate → D-Glucose 6-phosphate + D-glucose | cytosol | 3.2.1.93 | ERR2221232.contigs.RAST.CDS.2752 or ERR2221232.contigs.RAST.CDS.2751 | -

Subsystem: Starch and sucrose metabolism